Organism: Anaeromicropila herbilytica. Proteins placed by automatic annotation (unreviewed entries).

Sub-pathway: glycerone phosphate from L-rhamnose
Step 1 of 3: L-rhamnose isomerase (EC 5.3.1.14). Genes: rhaA (bsdtb5_04290, A0A7R7IBS3)
  L-rhamnopyranose = L-rhamnulose [RHEA:23160]
Step 3 of 3: rhamnulose-1-phosphate aldolase (EC 4.1.2.19). Genes: rhaD (bsdtb5_04300, A0A7R7EI38)
  L-rhamnulose 1-phosphate = (S)-lactaldehyde + dihydroxyacetone phosphate [RHEA:19689]

Pathway: L-rhamnose degradation (carbohydrate degradation) in Anaeromicropila herbilytica.
